# Fructose and mannose metabolism - Cognatishimia activa
KEGG pathway cact00051
Organism: Cognatishimia activa (Prokaryotes > Bacteria > Alphaproteobacteria > Cognatishimia)
Derived from the reference map by orthology, which does not show that the pathway is active here.
Only part of this genome's gene assignments is listed here.
Class: Metabolism > Carbohydrate metabolism

Reactions:
- D-Fructose 1,6-bisphosphate => D-Fructose 6-phosphate. D-Fructose 1,6-bisphosphate + H2O <=> D-Fructose 6-phosphate + Orthophosphate (R00762, EC 3.1.3.11). Catalysed by fructose-1,6-bisphosphatase II / sedoheptulose-1,7-bisphosphatase: glpX (HZ995_01025).
- D-Glyceraldehyde 3-phosphate <=> Glycerone phosphate (R01015, EC 5.3.1.1). Catalysed by triosephosphate isomerase (TIM): HZ995_13645.
- alpha-D-Glucose <=> D-Fructose (R00878, EC 5.3.1.5). Catalysed by xylose isomerase: xylA (HZ995_01760).
- D-Allose 6-phosphate <=> D-Allulose 6-phosphate (R09030, EC 5.3.1.6). Catalysed by ribose 5-phosphate isomerase B: rpiB (HZ995_05970).
